Organism: Oryza brachyantha
Source: MapMan bin assignment (PLAZA 5.0)

Genes assigned to this bin (1):
- OB02G39570

MapMan bin: Photosynthesis > photophosphorylation > ATP synthase complex > peripheral CF1 subcomplex > subunit delta
Identifier: 1.1.9.2.4
Parent bin: Photosynthesis > photophosphorylation > ATP synthase complex > peripheral CF1 subcomplex
